Organism: Propioniciclava tarda. Proteins placed by automatic annotation (unreviewed entries).

Member: thymidylate synthase (EC 2.1.1.45). Genes: thyA (ET996_05960, A0A4Q9KLJ0)
  dUMP + (6R)-5,10-methylene-5,6,7,8-tetrahydrofolate = 7,8-dihydrofolate + dTMP [RHEA:12104]

Pathway: dTTP biosynthesis (pyrimidine metabolism) in Propioniciclava tarda.
